Aminoacyl-tRNA synthetases in Myxococcus xanthus DK 1622

Genome GCF_000012685.1 (Myxococcota); 23 of 26 orthologous groups present.

- AlaS, Alanyl-tRNA synthetase (COG0013; EC 6.1.1.7): MXAN_RS28125 (WP_011555753.1, 898 aa)
- AsnS, Aspartyl/asparaginyl-tRNA synthetase (COG0017; EC 6.1.1.22): MXAN_RS11105 (WP_011552374.1, 466 aa)
- ArgS, Arginyl-tRNA synthetase (COG0018; EC 6.1.1.19): MXAN_RS15940 (WP_011553334.1, 573 aa)
- AspS, Aspartyl-tRNA synthetase (COG0173; EC 6.1.1.12): MXAN_RS22750 (WP_011554675.1, 606 aa)
- CysS, Cysteinyl-tRNA synthetase (COG0215; EC 6.1.1.16): MXAN_RS12720 (WP_044273592.1, 497 aa)
- GatA, Asp-tRNAAsn/Glu-tRNAGln amidotransferase A subunit or related amidase (COG0154; EC 6.3.5.7): MXAN_RS07100 (WP_011551579.1, 486 aa), MXAN_RS13815 (WP_011552913.1, 484 aa), MXAN_RS17290 (WP_026113999.1, 559 aa), MXAN_RS23505 (WP_011554824.1, 557 aa), MXAN_RS30865 (WP_011556304.1, 475 aa)
- GatB, Asp-tRNAAsn/Glu-tRNAGln amidotransferase B subunit (COG0064): MXAN_RS07105 (WP_011551580.1, 479 aa)
- GatC, Asp-tRNAAsn/Glu-tRNAGln amidotransferase C subunit (COG0721): MXAN_RS07095 (WP_011551578.1, 95 aa)
- GlyS, Glycyl-tRNA synthetase beta subunit (COG0751; EC 6.1.1.14): MXAN_RS15030 (WP_011553151.1, 703 aa)
- GlyQ, Glycyl-tRNA synthetase alpha subunit (COG0752; EC 6.1.1.14): MXAN_RS15025 (WP_011553150.1, 330 aa)
- HisS, Histidyl-tRNA synthetase (COG0124; EC 6.1.1.21): MXAN_RS18070 (WP_214424302.1, 415 aa)
- IleS, Isoleucyl-tRNA synthetase (COG0060; EC 6.1.1.5): MXAN_RS01760 (WP_011550496.1, 966 aa), MXAN_RS30155 (WP_011556164.1, 1247 aa)
- LeuS, Leucyl-tRNA synthetase (COG0495; EC 6.1.1.4): MXAN_RS19695 (WP_011554058.1, 828 aa), MXAN_RS23055 (WP_020478485.1, 833 aa)
- LysU, Lysyl-tRNA synthetase (class II) (COG1190; EC 6.1.1.6): MXAN_RS22985 (WP_011554718.1, 517 aa)
- MetG, Methionyl-tRNA synthetase (COG0143; EC 6.1.1.10): MXAN_RS13590 (WP_011552871.1, 703 aa)
- PheS, Phenylalanyl-tRNA synthetase alpha subunit (COG0016; EC 6.1.1.20): MXAN_RS17435 (WP_011553619.1, 349 aa)
- PheT, Phenylalanyl-tRNA synthetase beta subunit (COG0072; EC 6.1.1.20): MXAN_RS17440 (WP_026113994.1, 804 aa)
- ProS, Prolyl-tRNA synthetase (COG0442; EC 6.1.1.15): MXAN_RS32225 (WP_011556580.1, 483 aa)
- SerS, Seryl-tRNA synthetase (COG0172; EC 6.1.1.11): MXAN_RS09415 (WP_011552034.1, 426 aa)
- TrpS, Tryptophanyl-tRNA synthetase (COG0180; EC 6.1.1.2): MXAN_RS18660 (WP_011553854.1, 347 aa)
- TyrS, Tyrosyl-tRNA synthetase (COG0162; EC 6.1.1.1): MXAN_RS14415 (WP_011553032.1, 420 aa)
- ThrS, Threonyl-tRNA synthetase (COG0441; EC 6.1.1.3): MXAN_RS11360 (WP_011552427.1, 400 aa), MXAN_RS17420 (WP_011553616.1, 642 aa)
- ValS, Valyl-tRNA synthetase (COG0525; EC 6.1.1.9): MXAN_RS21660 (WP_011554458.1, 1306 aa)
Not found in this genome: GRS1 (COG0423), LysS (COG1384), SepRS (COG2024)
